Teichoic acid biosynthesis - Glutamicibacter arilaitensis
KEGG pathway aai00552
Organism: Glutamicibacter arilaitensis (Prokaryotes > Bacteria > Actinomycetota > Glutamicibacter)
Derived from the reference map by orthology, which does not show that the pathway is active here.
Class: Metabolism > Glycan biosynthesis and metabolism

Reactions:
- di-trans,poly-cis-Undecaprenyl diphosphate => di-trans,poly-cis-Undecaprenyl phosphate. di-trans,poly-cis-Undecaprenyl diphosphate + H2O <=> di-trans,poly-cis-Undecaprenyl phosphate + Orthophosphate (R05627, EC 3.6.1.27). Catalysed by undecaprenyl-diphosphatase: uppP (AARI_16300).
- UDP-N-acetyl-D-glucosamine + di-trans,poly-cis-Undecaprenyl phosphate => N-Acetyl-alpha-D-glucosaminyl-diphospho-ditrans,octacis-undecaprenol. UDP-N-acetyl-D-glucosamine + di-trans,poly-cis-Undecaprenyl phosphate <=> N-Acetyl-alpha-D-glucosaminyl-diphospho-ditrans,octacis-undecaprenol + UMP (R12859, EC 2.7.8.33). Catalysed by UDP-GlcNAc:undecaprenyl-phosphate/decaprenyl-phosphate GlcNAc-1-phosphate transferase: AARI_12660.
- PolyGroP-WTA + UDP-D-glucose => alpha-Glycosylated WTA. n UDP-D-glucose + PolyGroP-WTA <=> n UDP + alpha-Glycosylated WTA (R12862, EC 2.4.1.52). Catalysed by poly(glycerol-phosphate) alpha-glucosyltransferase: AARI_14980.
- (GlcNAc)1 (Gro)2 (ManNAc)1 (Rib-ol)1 (*)1 (P)3 (PP-Und)1 + UDP-N-acetyl-D-glucosamine => beta-O-GlcNAcylated WTA. n UDP-N-acetyl-D-glucosamine + G13173 <=> n UDP + beta-O-GlcNAcylated WTA (R12872, EC 2.4.1.355). Catalysed by poly(ribitol-phosphate) beta-N-acetylglucosaminyltransferase: AARI_34170.
- UDP-D-glucose + 1,2-Diacyl-sn-glycerol => alpha-Glc-DAG. UDP-D-glucose + 1,2-Diacyl-sn-glycerol <=> UDP + alpha-Glc-DAG (R12902, EC 2.4.1.337). Catalysed by 1,2-diacylglycerol 3-alpha-glucosyltransferase: AARI_09620.

Other genes on the map:
- AARI_07670: putative cell envelope-related transcriptional attenuator [K01005; EC 2.7.8.-]
